Organism: Vibrio fortis. Proteins placed by automatic annotation (unreviewed entries).

Sub-pathway: L-histidine from 5-phospho-alpha-D-ribose 1-diphosphate
Step 1 of 9: ATP phosphoribosyltransferase (EC 2.4.2.17). Genes: hisG (VFDL14_02590, A0A066UPR8)
  1-(5-phospho-beta-D-ribosyl)-ATP + diphosphate = 5-phospho-alpha-D-ribose 1-diphosphate + ATP [RHEA:18473]
Step 3 of 9: phosphoribosyl-AMP cyclohydrolase (EC 3.5.4.19); phosphoribosyl-ATP diphosphatase (EC 3.6.1.31). Genes: hisI (VFDL14_02625, A0A066UUT0)
  1-(5-phospho-beta-D-ribosyl)-5'-AMP + H2O = 1-(5-phospho-beta-D-ribosyl)-5-[(5-phospho-beta-D-ribosylamino)methylideneamino]imidazole-4-carboxamide [RHEA:20049]
  1-(5-phospho-beta-D-ribosyl)-ATP + H2O = 1-(5-phospho-beta-D-ribosyl)-5'-AMP + diphosphate + H(+) [RHEA:22828]
Step 4 of 9: 1-(5-phosphoribosyl)-5-[(5-phosphoribosylamino)methylideneamino]imidazole-4-carboxamide isomerase (EC 5.3.1.16). Genes: hisA (VFDL14_02615, A0A066UPS2)
  1-(5-phospho-beta-D-ribosyl)-5-[(5-phospho-beta-D-ribosylamino)methylideneamino]imidazole-4-carboxamide = 5-[(5-phospho-1-deoxy-D-ribulos-1-ylimino)methylamino]-1-(5-phospho-beta-D-ribosyl)imidazole-4-carboxamide [RHEA:15469]
Step 5 of 9: imidazole glycerol-phosphate synthase (EC 4.3.2.10). Genes: hisF (VFDL14_02620, A0A066UUM1)
  5-[(5-phospho-1-deoxy-D-ribulos-1-ylimino)methylamino]-1-(5-phospho-beta-D-ribosyl)imidazole-4-carboxamide + L-glutamine = D-erythro-1-(imidazol-4-yl)glycerol 3-phosphate + 5-amino-1-(5-phospho-beta-D-ribosyl)imidazole-4-carboxamide + L-glutamate + H(+) [RHEA:24793]
Step 5 of 9: imidazole glycerol-phosphate synthase (EC 4.3.2.10); glutaminase (EC 3.5.1.2). Genes: hisH (VFDL14_02610, A0A066UKC1)
  5-[(5-phospho-1-deoxy-D-ribulos-1-ylimino)methylamino]-1-(5-phospho-beta-D-ribosyl)imidazole-4-carboxamide + L-glutamine = D-erythro-1-(imidazol-4-yl)glycerol 3-phosphate + 5-amino-1-(5-phospho-beta-D-ribosyl)imidazole-4-carboxamide + L-glutamate + H(+) [RHEA:24793]
  L-glutamine + H2O = L-glutamate + NH4(+) [RHEA:15889]
Step 6 of 9: imidazoleglycerol-phosphate dehydratase (EC 4.2.1.19); histidinol-phosphatase (EC 3.1.3.15). Genes: hisB (VFDL14_02605, A0A066ULE1)
  D-erythro-1-(imidazol-4-yl)glycerol 3-phosphate = 3-(imidazol-4-yl)-2-oxopropyl phosphate + H2O [RHEA:11040]
  L-histidinol phosphate + H2O = L-histidinol + phosphate [RHEA:14465]
Step 7 of 9: histidinol-phosphate transaminase (EC 2.6.1.9). Genes: hisC (VFDL14_02600, A0A066UUS5), VFDL14_06125 (A0A066V165)
  L-histidinol phosphate + 2-oxoglutarate = 3-(imidazol-4-yl)-2-oxopropyl phosphate + L-glutamate [RHEA:23744]
Step 9 of 9: histidinol dehydrogenase (EC 1.1.1.23). Genes: hisD (VFDL14_02595, A0A066UUL7)
  L-histidinol + 2 NAD(+) + H2O = L-histidine + 2 NADH + 3 H(+) [RHEA:20641]

Pathway: L-histidine biosynthesis (amino-acid biosynthesis) in Vibrio fortis.
